Tetrahydrofolate interconversion in Aspergillus fijiensis CBS 313.89

Class: One-carbon metabolism. Proteins placed by automatic annotation (unreviewed entries).

Member: glycine hydroxymethyltransferase (EC 2.1.2.1). Genes: BO72DRAFT_446948 (A0A8G1RWC1), BO72DRAFT_447948 (A0A8G1VZG9)
  (6R)-5,10-methylene-5,6,7,8-tetrahydrofolate + glycine + H2O = (6S)-5,6,7,8-tetrahydrofolate + L-serine [RHEA:15481]
Member: formate--tetrahydrofolate ligase (EC 6.3.4.3). Genes: BO72DRAFT_446789 (A0A8G1RUJ4)
  (6S)-5,6,7,8-tetrahydrofolate + formate + ATP = (6R)-10-formyltetrahydrofolate + ADP + phosphate [RHEA:20221]
Other members. Genes: BO72DRAFT_445402 (A0A8G1RVN3), BO72DRAFT_246332 (A0A8G1VXV2)
